Lipoprotein biosynthesis (diacylglyceryl transfer) in Duncaniella freteri

Class: Protein modification. Proteins placed by automatic annotation (unreviewed entries).

Member: phosphatidylglycerol--prolipoprotein diacylglyceryl transferase (EC 2.5.1.145). Genes: lgt (EZ315_02525, A0A4Z0V8G9)
  L-cysteinyl-[prolipoprotein] + a 1,2-diacyl-sn-glycero-3-phospho-(1'-sn-glycerol) = an S-1,2-diacyl-sn-glyceryl-L-cysteinyl-[prolipoprotein] + sn-glycerol 1-phosphate + H(+) [RHEA:56712]
